Protein homeostasis > ubiquitin-proteasome system > ubiquitin-fold protein deconjugation > RUB deconjugation > COP9 signalosome complex
Eragrostis curvula, MapMan bin assignment (PLAZA 5.0)

Identifier: 19.2.3.3.1
Parent bin: Protein homeostasis > ubiquitin-proteasome system > ubiquitin-fold protein deconjugation > RUB deconjugation
Child terms with annotated genes: Protein homeostasis > ubiquitin-proteasome system > ubiquitin-fold protein deconjugation > RUB deconjugation > COP9 signalosome complex > component CSN1 (1); Protein homeostasis > ubiquitin-proteasome system > ubiquitin-fold protein deconjugation > RUB deconjugation > COP9 signalosome complex > component CSN2 (1); Protein homeostasis > ubiquitin-proteasome system > ubiquitin-fold protein deconjugation > RUB deconjugation > COP9 signalosome complex > component CSN3 (1); Protein homeostasis > ubiquitin-proteasome system > ubiquitin-fold protein deconjugation > RUB deconjugation > COP9 signalosome complex > component CSN4 (1); Protein homeostasis > ubiquitin-proteasome system > ubiquitin-fold protein deconjugation > RUB deconjugation > COP9 signalosome complex > component CSN5 (1); Protein homeostasis > ubiquitin-proteasome system > ubiquitin-fold protein deconjugation > RUB deconjugation > COP9 signalosome complex > component CSN6 (3); Protein homeostasis > ubiquitin-proteasome system > ubiquitin-fold protein deconjugation > RUB deconjugation > COP9 signalosome complex > component CSN7 (1); Protein homeostasis > ubiquitin-proteasome system > ubiquitin-fold protein deconjugation > RUB deconjugation > COP9 signalosome complex > component CSN8 (1)

Protein homeostasis > ubiquitin-proteasome system > ubiquitin-fold protein deconjugation > RUB deconjugation > COP9 signalosome complex > component CSN1 (1):
EJB05_08261

Protein homeostasis > ubiquitin-proteasome system > ubiquitin-fold protein deconjugation > RUB deconjugation > COP9 signalosome complex > component CSN2 (1):
EJB05_32413

Protein homeostasis > ubiquitin-proteasome system > ubiquitin-fold protein deconjugation > RUB deconjugation > COP9 signalosome complex > component CSN3 (1):
EJB05_10074

Protein homeostasis > ubiquitin-proteasome system > ubiquitin-fold protein deconjugation > RUB deconjugation > COP9 signalosome complex > component CSN4 (1):
EJB05_07686

Protein homeostasis > ubiquitin-proteasome system > ubiquitin-fold protein deconjugation > RUB deconjugation > COP9 signalosome complex > component CSN5 (1):
EJB05_39968

Protein homeostasis > ubiquitin-proteasome system > ubiquitin-fold protein deconjugation > RUB deconjugation > COP9 signalosome complex > component CSN6 (3):
EJB05_48443, EJB05_48464, EJB05_48465

Protein homeostasis > ubiquitin-proteasome system > ubiquitin-fold protein deconjugation > RUB deconjugation > COP9 signalosome complex > component CSN7 (1):
EJB05_12471

Protein homeostasis > ubiquitin-proteasome system > ubiquitin-fold protein deconjugation > RUB deconjugation > COP9 signalosome complex > component CSN8 (1):
EJB05_37983
